One subsystem of 1686285.3 (emmamglass/ProbioticsAndWomensHealth), a genome-scale metabolic model of Leucobacter massiliensis: 17 reactions and 25 genes.
The model file names no subsystems; reactions are grouped by the subsystem or pathway that their identifiers have in BiGG, VMH, KEGG or MetaCyc, so a group may be only a fragment of its pathway.
Gene identifiers with a prefix, such as ful:C4N20_04100, appear to be sequence matches in KEGG and can belong to other species.

reaction | equation | compartment | EC | gene rule | PMID
Mannose-1-Phosphate Guanylyltransferase | D-Mannose1-phosphate + GTP -> GDP-mannose + PPi | cytosol | 2.7.7.13 | ful:C4N20_04100 or ltr:EVS81_11160 or dsx:GD604_11280 or put:PT7_3162 | -
D-Mannitol:NAD+ 2-oxidoreductase | D-Mannitol + NAD <-> D-Fructose + NADH + H+ | cytosol | 1.1.1.11, 1.1.1.124, 1.1.1.138 | bid:Bind_3797 | -
alpha-D-Glucose aldose-ketose-isomerase | ALPHA-D-GLUCOSE <-> D-Fructose | cytosol | 5.3.1.5 | mvd:AWU67_11865 | -
Protein-N(pai)-phosphohistidine:sugar N(pai)-phosphotransferase | D-Fructose + Protein N-pros-phosphohistidine <-> D-fructose-1-phosphate + Protein histidine | cytosol | 2.7.1.69 | ica:Intca_3260 | -
Fructose-1-Phosphate Kinase | D-fructose-1-phosphate + ATP <-> ADP + H+ + D-fructose-1,6-bisphosphate | cytosol | 2.7.1.56 | ica:Intca_3261 | -
D-Fructose 1-phosphate D-glyceraldehyde-3-phosphate-lyase | D-fructose-1-phosphate <-> D-Glyceraldehyde + Glycerone-phosphate | cytosol | 4.1.2.13 | cap:CLDAP_34980 or ltr:EVS81_05340 | -
L-Fuculose-1-Phosphate Lactaldehyde-Lyase | L-Fuculose1-phosphate <-> Glycerone-phosphate + L-Lactaldehyde | cytosol | 4.1.2.17 | ltr:EVS81_07420 | -
Protein-N(pai)-phosphohistidine:sugar N(pai)-phosphotransferase | Sorbitol + Protein N-pros-phosphohistidine <-> D-mannitol-1-phosphate + Protein histidine | cytosol | 2.7.1.69 | hea:HL652_04450 | -
D-Mannitol-1-Phosphate:Nad+ 5-Oxidoreductase | NAD + D-mannitol-1-phosphate <-> NADH + H+ + 6-O-phosphonato-beta-D-fructofuranose | cytosol | 1.1.1.140 | rfs:C1I64_00920 | -
D-mannose-6-phosphate aldose-ketose-isomerase | D-mannose-6-phosphate <-> 6-O-phosphonato-beta-D-fructofuranose | cytosol | 5.3.1.8 | ltr:EVS81_11790 or dsx:GD604_11280 or put:PT7_3162 | -
Diphosphate:Beta-D-Fructose-6-Phosphate 1-Phosphotransferase | PPi + 6-O-phosphonato-beta-D-fructofuranose <-> Phosphate + H+ + 1,6-di-O-phosphonato-beta-D-fructofuranose | cytosol | 2.7.1.90 | ltr:EVS81_11810 | -
Protein-N(pai)-phosphohistidine:sugar N(pai)-phosphotransferase | D-Mannitol + Protein N-pros-phosphohistidine <-> 1-O-phosphonato-D-mannitol + Protein histidine | cytosol | 2.7.1.69 | dat:HRM2_08670 or agf:ET445_07275 or salc:C2138_02530 | -
Protein-N(pai)-phosphohistidine:sugar N(pai)-phosphotransferase | beta-D-Mannose + Protein N-pros-phosphohistidine <-> D-mannose-6-phosphate + Protein histidine | cytosol | 2.7.1.69 | lzh:D1B17_12095 | -
D-Mannose 6-phosphate 1,6-phosphomutase | D-Mannose1-phosphate <-> D-mannose-6-phosphate | cytosol | 5.4.2.8 | ltr:EVS81_11195 or leu:Leucomu_02085 | -
beta-D-Fructan fructohydrolase | Levan + H2O <-> D-Fructose | cytosol | 3.2.1.80 | marf:CJ739_2575 | -
D-Allose-6-Phosphate Aldose-Ketose-Isomerase | D-Allose 6-phosphate <-> Allulose 6-phosphate | cytosol | 5.3.1.- | ltr:EVS81_01250 or dfg:B0537_15720 | -
L-Rhamnonate hydro-lyase | L-Rhamnonate -> 2-Dehydro-3-deoxy-L-rhamnonate + H2O | cytosol | 4.2.1.90 | pdu:PDUR_22850 | -

Genes: ica:Intca_3261, ful:C4N20_04100, ltr:EVS81_11160, dsx:GD604_11280, put:PT7_3162, bid:Bind_3797, hea:HL652_04450, dat:HRM2_08670, agf:ET445_07275, salc:C2138_02530, ltr:EVS81_11195, leu:Leucomu_02085, ltr:EVS81_11790, ltr:EVS81_07420, cap:CLDAP_34980, ltr:EVS81_05340, ltr:EVS81_01250, dfg:B0537_15720, ltr:EVS81_11810, mvd:AWU67_11865, ica:Intca_3260, marf:CJ739_2575, lzh:D1B17_12095, pdu:PDUR_22850, rfs:C1I64_00920

Subsystem: Fructose and mannose metabolism